Organism: Halobacterium salinarum NRC-1. Proteins placed by automatic annotation (unreviewed entries).

Other members. Genes: tgtA2 (VNG_1957G, Q9HNT2)

Pathway: archaeosine-tRNA biosynthesis (trna modification) in Halobacterium salinarum NRC-1.
